Lipopolysaccharide Biosynthesis / Recycling in Rudaea cellulosilytica DSM 22992
Subsystem of EMBL GEMs Rudaea cellulosilytica DSM 22992, a genome-scale metabolic model of Rudaea cellulosilytica DSM 22992. It holds 21 reactions and 15 genes.
The model file names no subsystems; reactions are grouped by the subsystem or pathway that their identifiers have in BiGG, VMH, KEGG or MetaCyc, so a group may be only a fragment of its pathway.

reaction | equation | compartment | EC | gene rule | PMID
3-deoxy -D-manno-octulosonic -acid 8-phosphate synthase | D-Arabinose 5-phosphate + H2O + Phosphoenolpyruvate => 3-Deoxy-D-manno-octulosonate 8-phosphate + Phosphate | cytosol | 2.5.1.55 | WP_018973734.1 | -
3-deoxy-manno-octulosonate-8-phosphatase | H2O + 3-Deoxy-D-manno-octulosonate 8-phosphate => 3-Deoxy-D-manno-2-octulosonate + Phosphate | cytosol | 3.1.3.45 | WP_033410643.1 | -
3-deoxy-manno-octulosonate cytidylyltransferase | CTP + 3-Deoxy-D-manno-2-octulosonate => CMP-3-deoxy-D-manno-octulosonate + Diphosphate | cytosol | 2.7.7.38 | WP_026293460.1 | -
3-deoxy-D-manno-octulosonic acid transferase | CMP-3-deoxy-D-manno-octulosonate + 2,3,2'3'-Tetrakis(beta-hydroxymyristoyl)-D-glucosaminyl-1,6-beta-D-glucosamine 1,4'-bisphosphate => CMP + H+ + KDO-lipid IV(A) | cytosol | 2.4.99.12 | WP_018971664.1 | -
3-deoxy-D-manno-octulosonic acid transferase | CMP-3-deoxy-D-manno-octulosonate + KDO-lipid IV(A) => CMP + H+ + KDO(2)-lipid IV(A) | cytosol | 2.4.99.13 | WP_018971664.1 | -
Endotoxin Synthesis (lauroyl transferase) | Dodecanoyl-ACP (n-C12:0ACP) + KDO(2)-lipid IV(A) => Acyl carrier protein + KDO(2)-lipid IV(A) with laurate | cytosol | 2.3.1.241 | WP_018971665.1 | -
UDP-N-acetylglucosamine acyltransferase | (R)-3-Hydroxytetradecanoyl-[acyl-carrier protein] + UDP-N-acetyl-D-glucosamine <=> Acyl carrier protein + UDP-3-O-(3-hydroxytetradecanoyl)-N-acetylglucosamine | cytosol | 2.3.1.129 | WP_018972920.1 or (WP_018972920.1 and WP_018974565.1) | -
UDP-3-O-acetylglucosamine deacetylase | H2O + UDP-3-O-(3-hydroxytetradecanoyl)-N-acetylglucosamine => Acetate + UDP-3-O-(3-hydroxytetradecanoyl)-D-glucosamine | cytosol | 3.5.1.108 | WP_018972762.1 | -
UDP-3-O-(3-hydroxymyristoyl)glucosamine acyltransferase | (R)-3-Hydroxytetradecanoyl-[acyl-carrier protein] + UDP-3-O-(3-hydroxytetradecanoyl)-D-glucosamine => Acyl carrier protein + H+ + UDP-2,3-bis(3-hydroxytetradecanoyl)glucosamine | cytosol | 2.3.1.191 | WP_018972922.1 | -
Lipid A disaccaride synthase | 2,3-Bis(3-hydroxytetradecanoyl)-beta-D-glucosaminyl 1-phosphate + UDP-2,3-bis(3-hydroxytetradecanoyl)glucosamine => H+ + Lipid A Disaccharide + UDP | cytosol | 2.4.1.182 | WP_018972919.1 | -
Tetraacyldisaccharide 4'kinase | ATP + Lipid A Disaccharide => ADP + H+ + 2,3,2'3'-Tetrakis(beta-hydroxymyristoyl)-D-glucosaminyl-1,6-beta-D-glucosamine 1,4'-bisphosphate | cytosol | 2.7.1.130 | WP_018974704.1 | -
UDP-sugar hydrolase | H2O + UDP-2,3-bis(3-hydroxytetradecanoyl)glucosamine => 2 H+ + 2,3-Bis(3-hydroxytetradecanoyl)-beta-D-glucosaminyl 1-phosphate + UMP | cytosol | 3.6.1.54 | WP_018973796.1 | -
Endotoxin Synthesis (myristoyl transferase) | KDO(2)-lipid IV(A) with laurate + Myristoyl-ACP (n-C14:0ACP) => Acyl carrier protein + KDO(2)-lipid (A) | cytosol | 2.3.1.243 | - | -
Lipid A transport via ABC system (periplasm) | ATP [cytosol] + H2O [cytosol] + KDO(2)-lipid (A) [cytosol] => ADP [cytosol] + H+ [cytosol] + Phosphate [cytosol] + KDO(2)-lipid (A) [periplasm] | several | - | WP_018974705.1 or WP_018974831.1 | -
Phosphoethanolamine transferase (c-C16:1) | KDO(2)-lipid (A) + Phosphatidylethanolamine (dihexadec-9enoyl, n-C16:1) => 1,2-Diacyl-sn-glycerol (dihexadec-9-enoyl, n-C16:1) + Phosphoethanolamine KDO(2)-lipid (A) | periplasm | - | WP_083918833.1 | -
Phosphoethanolamine lipid A transport via vector (periplasm to extracellular) | Phosphoethanolamine KDO(2)-lipid (A) [periplasm] => Phosphoethanolamine KDO(2)-lipid (A) [extracellular space] | several | - | - | -
Phosphoethanolamine transferase (c-C16:1) | KDO(2)-lipid (A) + Phosphatidylethanolamine (dioctadec-11-enoyl, n-C18:1) => 1,2-Diacyl-sn-glycerol (dioctadec-11-enoyl, n-C18:1) + Phosphoethanolamine KDO(2)-lipid (A) | periplasm | - | WP_083918833.1 | -
Endotoxin Synthesis (palmitoleoyl ACP) | Cis-hexadec-9-enoyl-[acyl-carrier protein] (n-C16:1) + KDO(2)-lipid IV(A) => Acyl carrier protein + KDO(2)-lipid IV(A) with palmitoleoyl | cytosol | - | - | -
Endotoxin Synthesis (myristoyl transferase) | KDO(2)-lipid IV(A) with palmitoleoyl + Myristoyl-ACP (n-C14:0ACP) => Acyl carrier protein + Cold adapted KDO(2)-lipid (A) | cytosol | - | - | -
Lipid (cold) A transport via ABC system (periplasm) | ATP [cytosol] + H2O [cytosol] + Cold adapted KDO(2)-lipid (A) [cytosol] => ADP [cytosol] + H+ [cytosol] + Phosphate [cytosol] + Cold adapted KDO(2)-lipid (A) [periplasm] | several | - | WP_018974705.1 | -
Cold lipid A transport via vector (periplasm to extracellular) | Cold adapted KDO(2)-lipid (A) [periplasm] => Cold adapted KDO(2)-lipid (A) [extracellular space] | several | - | - | -

Genes: WP_018971665.1, WP_026293460.1, WP_033410643.1, WP_018973734.1, WP_018974705.1, WP_018974831.1, WP_018972919.1, WP_018971664.1, WP_083918833.1, WP_018974704.1, WP_018972922.1, WP_018972920.1, WP_018974565.1, WP_018972762.1, WP_018973796.1